Organism: Triticum aestivum
Source: MapMan bin assignment (PLAZA 5.0)

Genes assigned to this bin (3):
- LOC123067312 (DNA replication complex GINS protein PSF2)
- LOC123144884 (DNA replication complex GINS protein PSF2)
- LOC123175958 (DNA replication complex GINS protein PSF2)

MapMan bin: Cell cycle organisation > DNA replication > initiation > GINS DNA replication fork maintenance complex > component PSF2
Identifier: 13.2.2.5.2
Parent bin: Cell cycle organisation > DNA replication > initiation > GINS DNA replication fork maintenance complex
